A KEGG organism pathway
Organism: Pseudonocardia autotrophica (Prokaryotes > Bacteria > Actinomycetota > Pseudonocardia)
Genes are placed on KEGG's reference pathway by orthology. The organism may not use every step.

[Reaction sequence 1 (genes listed for only part of it)]
(1) 6-Sulfo-beta-D-quinovose => 6-Deoxy-6-sulfo-D-fructose. Reaction R10765. No gene is listed for this step.
(2) 6-Deoxy-6-sulfo-D-fructose => 6-Deoxy-6-sulfo-D-fructose 1-phosphate. ATP + 6-Deoxy-6-sulfo-D-fructose <=> ADP + 6-Deoxy-6-sulfo-D-fructose 1-phosphate (R10970, EC 2.7.1.184). Catalysed by sulfofructose kinase: Pdca_49510.
(3) 6-Deoxy-6-sulfo-D-fructose 1-phosphate => (2S)-3-Sulfolactaldehyde. 6-Deoxy-6-sulfo-D-fructose 1-phosphate <=> Glycerone phosphate + (2S)-3-Sulfolactaldehyde (R10760, EC 4.1.2.57). Catalysed by sulfofructosephosphate aldolase: yihT (Pdca_49500).
(4) (2S)-3-Sulfolactaldehyde => (2S)-2,3-Dihydroxypropane-1-sulfonate. Reaction R10719. No gene is listed for this step.

[Further reactions]
- UDP-glucose => UDP-6-sulfoquinovose. UDP-glucose + Sulfite <=> UDP-6-sulfoquinovose + H2O (R05775, EC 3.13.1.1). Catalysed by UDP-sulfoquinovose synthase: qdb (Pdca_71280).
- (2R)-3-Sulfolactate <=> 3-Sulfopyruvate. (2R)-3-Sulfolactate + NAD+ <=> 3-Sulfopyruvate + NADH + H+ (R07136, EC 1.1.1.37). Catalysed by malate dehydrogenase: mdh (Pdca_42100), Pdca_49360.

This pathway is Sulfoquinovose metabolism - Pseudonocardia autotrophica.
KEGG pathway paut00566
